NAD(+) biosynthesis in Cafeteria roenbergensis

Class: Cofactor biosynthesis. Proteins placed by automatic annotation (unreviewed entries).

Sub-pathway: NAD(+) from deamido-NAD(+) (L-Gln route)
Step 1 of 1: NAD(+) synthase (glutamine-hydrolyzing) (EC 6.3.5.1). Genes: FNF29_07741 (A0A5A8C2Q4)
  deamido-NAD(+) + L-glutamine + ATP + H2O = L-glutamate + AMP + diphosphate + NAD(+) + H(+) [RHEA:24384]

Sub-pathway: nicotinate D-ribonucleotide from nicotinate
Step 1 of 1: nicotinate phosphoribosyltransferase (EC 6.3.4.21). Genes: FNF29_03773 (A0A5A8CHT1)
  5-phospho-alpha-D-ribose 1-diphosphate + nicotinate + ATP + H2O = nicotinate beta-D-ribonucleotide + ADP + phosphate + diphosphate [RHEA:36163]

Sub-pathway: quinolinate from L-kynurenine
Step 2 of 3: kynureninase (EC 3.7.1.3). Genes: KYNU (FNF29_06371, A0A5A8C8B3)
  L-kynurenine + H2O = anthranilate + L-alanine + H(+) [RHEA:16813]
  3-hydroxy-L-kynurenine + H2O = 3-hydroxyanthranilate + L-alanine + H(+) [RHEA:25143]
Step 3 of 3: 3-hydroxyanthranilate 3,4-dioxygenase (EC 1.13.11.6). Genes: FNF29_03659 (A0A5A8DZB5)
  3-hydroxyanthranilate + O2 = (2Z,4Z)-2-amino-3-carboxymuconate 6-semialdehyde [RHEA:17953]

Sub-pathway: nicotinate D-ribonucleotide from quinolinate
Step 1 of 1: nicotinate-nucleotide diphosphorylase (carboxylating) (EC 2.4.2.19). Genes: FNF29_00463 (A0A5A8CZ98)
  nicotinate beta-D-ribonucleotide + CO2 + diphosphate = quinolinate + 5-phospho-alpha-D-ribose 1-diphosphate + 2 H(+) [RHEA:12733]
